# Glycerolipid metabolism - Natrinema thermotolerans
KEGG pathway hjt00561
Organism: Natrinema thermotolerans (Prokaryotes > Archaea > Methanobacteriota > Natrinema)
The steps and any description are KEGG's general ones. This genome's genes are matched to them by orthology.
Class: Metabolism > Lipid metabolism

## Reactions
  Glycerol => sn-Glycerol 3-phosphate. ATP + Glycerol <=> ADP + sn-Glycerol 3-phosphate (R00847, EC 2.7.1.30). Catalysed by glycerol kinase: glpK (DVR14_14365).
  1,2-Diacyl-3-alpha-D-glucosyl-sn-glycerol => alpha-Kojibiosyldiacylglycerol. UDP-glucose + 1,2-Diacyl-3-alpha-D-glucosyl-sn-glycerol <=> UDP + alpha-Kojibiosyldiacylglycerol (R05164, EC 2.4.1.208). Catalysed by 1,2-diacylglycerol-3-alpha-glucose alpha-1,2-glucosyltransferase: DVR14_18945, DVR14_23075.
  D-Glyceraldehyde <=> D-Glycerate. D-Glyceraldehyde + NAD+ + H2O <=> D-Glycerate + NADH + H+ (R01752, EC 1.2.1.3). Catalysed by aldehyde dehydrogenase (NAD+): DVR14_02375, DVR14_04520, DVR14_08010, DVR14_08190, DVR14_17375, DVR14_21505.
  D-Glycerate => 2-Phospho-D-glycerate. D-Glycerate + ATP <=> 2-Phospho-D-glycerate + ADP (R08572, EC 2.7.1.165). Catalysed by glycerate 2-kinase: DVR14_06180.
